A KEGG organism pathway
Organism: Chitinophaga oryzae (Prokaryotes > Bacteria > Bacteroidota > Chitinophaga)
The steps and any description are KEGG's general ones. This genome's genes are matched to them by orthology.

[Reactions]
2-Oxo-3-hydroxy-4-phosphobutanoate <=> O-Phospho-4-hydroxy-L-threonine. O-Phospho-4-hydroxy-L-threonine + 2-Oxoglutarate <=> 2-Oxo-3-hydroxy-4-phosphobutanoate + L-Glutamate (R05085, EC 2.6.1.52). Catalysed by phosphoserine aminotransferase: serC (HF329_23170).
3-Amino-2-oxopropyl phosphate => Pyridoxine phosphate. 3-Amino-2-oxopropyl phosphate + 1-Deoxy-D-xylulose 5-phosphate <=> Pyridoxine phosphate + Orthophosphate + 2 H2O (R05838, EC 2.6.99.2). Catalysed by pyridoxine 5-phosphate synthase: HF329_32365.
Pyridoxine phosphate => Pyridoxal phosphate. Pyridoxine phosphate + Oxygen <=> Hydrogen peroxide + Pyridoxal phosphate (R00278, EC 1.4.3.5). Catalysed by pyridoxamine 5'-phosphate oxidase: pdxH (HF329_24575).
O-Phospho-4-hydroxy-L-threonine => 4-Hydroxy-L-threonine. O-Phospho-4-hydroxy-L-threonine + H2O <=> 4-Hydroxy-L-threonine + Orthophosphate (R05086, EC 4.2.3.1). Catalysed by threonine synthase: thrC (HF329_02520), HF329_08340, HF329_16550.
Pyridoxine <=> Pyridoxal. Pyridoxine + Oxygen <=> Pyridoxal + Hydrogen peroxide (R01711, EC 1.4.3.5). Catalysed by pyridoxamine 5'-phosphate oxidase: pdxH.
Pyridoxamine phosphate => Pyridoxal phosphate. Pyridoxamine phosphate + H2O + Oxygen <=> Pyridoxal phosphate + Ammonia + Hydrogen peroxide (R00277, EC 1.4.3.5). Catalysed by pyridoxamine 5'-phosphate oxidase: pdxH.
Pyridoxamine <=> Pyridoxal. Pyridoxamine + H2O + Oxygen <=> Pyridoxal + Ammonia + Hydrogen peroxide (R01710, EC 1.4.3.5). Catalysed by pyridoxamine 5'-phosphate oxidase: pdxH.

This pathway is Vitamin B6 metabolism - Chitinophaga oryzae.
KEGG pathway coy00750
Class: Metabolism > Metabolism of cofactors and vitamins
